D-gluconate degradation in Orycteropus afer afer

Class: Carbohydrate acid metabolism. Proteins placed by automatic annotation (unreviewed entries).

Member: gluconokinase (EC 2.7.1.12). Genes: IDNK (A0A8B6ZPM1)
  D-gluconate + ATP = 6-phospho-D-gluconate + ADP + H(+) [RHEA:19433]
